4 hydroxyphenylacetate catabolism in Thermoflexibacter ruber GEY DSM 9560
Subsystem of EMBL GEMs Thermoflexibacter ruber GEY DSM 9560, a genome-scale metabolic model of Thermoflexibacter ruber GEY DSM 9560. It holds 6 reactions and 4 genes.
The model file names no subsystems; reactions are grouped by the subsystem or pathway that their identifiers have in BiGG, VMH, KEGG or MetaCyc, so a group may be only a fragment of its pathway.

1. 3 4 dihydroxyphenylacetate 2 3 dioxygenase, EC 1.13.11.15
   O2 + 3-4-Dihydroxyphenylacetate -> H+ + 2-Hydroxy-5-carboxymethylmuconate-Semialdehyde  (cytosol)
   Genes: WP_091546783.1

2. 4 carboxy 2 hydroxymuconate 6 semialdehyde dehydrogenase, EC 1.2.1.60
   H2O + NAD+ + 2-Hydroxy-5-carboxymethylmuconate-Semialdehyde -> 2 H+ + NADH + 5-Carboxymethyl-2-hydroxymuconate  (cytosol)
   Genes: WP_091538329.1

3. 5 carboxymethyl 2 hydroxymuconate delta isomerase, EC 5.3.3.10
   5-Carboxymethyl-2-hydroxymuconate -> 5-Carboxy-2-oxohept-3-enedioate  (cytosol)
   Genes: WP_091539353.1

4. 5 carboxy 2 oxohept 3 enedioate decarboxylation
   H+ + 5-Carboxy-2-oxohept-3-enedioate -> CO2 + 2-Hydroxyhepta-2-4-dienedioate  (cytosol)
   Genes: WP_091548851.1

5. 2hh24dd hydratase
   H2O + 2-Hydroxyhepta-2-4-dienedioate -> 4-Hydroxy-2-ketopimelate  (cytosol)

6. 4h2kpi Lyase, EC 4.1.2.52
   4-Hydroxy-2-ketopimelate -> Pyruvate + Succinic semialdehyde  (cytosol)